Organism: Rattus norvegicus (translated from human by orthology)
Modification: phosphorylation
Evidence: text mining, prediction, high-throughput screens or automatic expansion of pathway diagrams; not curated as such by hand; the effect may be indirect

Proteins and sites reported downstream:
Nfkbia: Ser32 [REACH; PMID 28687276]

Upstream protein: Nap1l1